LPS core biosynthesis in Serratia symbiotica str. Tucson

Class: Bacterial outer membrane biogenesis. Proteins placed by automatic annotation (unreviewed entries).

Member: ADP-glyceromanno-heptose 6-epimerase (EC 5.1.3.20). Genes: rfaD (SSYM_0879, E9CL12)
  ADP-D-glycero-beta-D-manno-heptose = ADP-L-glycero-beta-D-manno-heptose [RHEA:17577]
Member: D-glycero-beta-D-manno-heptose-7-phosphate kinase (EC 2.7.1.167); D-glycero-beta-D-manno-heptose 1-phosphate adenylyltransferase (EC 2.7.7.70). Genes: rfaE (SSYM_1774, E9CN61)
  D-glycero-beta-D-manno-heptose 7-phosphate + ATP = D-glycero-beta-D-manno-heptose 1,7-bisphosphate + ADP + H(+) [RHEA:27473]
  D-glycero-beta-D-manno-heptose 1-phosphate + ATP + H(+) = ADP-D-glycero-beta-D-manno-heptose + diphosphate [RHEA:27465]
Member: lipid IVA 3-deoxy-D-manno-octulosonic acid transferase (EC 2.4.99.12); (Kdo)-lipid IVA 3-deoxy-D-manno-octulosonic acid transferase (EC 2.4.99.13). Genes: waaA (SSYM_1751, E9CN44)
  lipid IVA (E. coli) + CMP-3-deoxy-beta-D-manno-octulosonate = alpha-Kdo-(2->6)-lipid IVA (E. coli) + CMP + H(+) [RHEA:28066]
  alpha-Kdo-(2->6)-lipid IVA (E. coli) + CMP-3-deoxy-beta-D-manno-octulosonate = alpha-Kdo-(2->4)-alpha-Kdo-(2->6)-lipid IVA (E. coli) + CMP + H(+) [RHEA:28062]
